A KEGG organism pathway
Organism: Aceticella autotrophica (Prokaryotes > Bacteria > Clostridia > Aceticella)
Derived from the reference map by orthology, which does not show that the pathway is active here.
Only part of this genome's gene assignments is listed here.

[Reactions]
* Primary alcohol <=> Aldehyde. Primary alcohol + NAD+ <=> Aldehyde + NADH + H+ (R00623, EC 1.1.1.1). Catalysed by alcohol dehydrogenase, propanol-preferring: ACETAC_08230.

Name of this pathway: Fatty acid degradation - Aceticella autotrophica
KEGG pathway aaut00071
Class: Metabolism > Lipid metabolism
